L-proline degradation into L-glutamate in Nonomuraea pusilla

Class: Amino-acid degradation. Proteins placed by automatic annotation (unreviewed entries).

Sub-pathway: L-glutamate from L-proline
Step 1 of 2: proline dehydrogenase (EC 1.5.5.2). Genes: SAMN05660976_02298 (A0A1H7P7R6)
  L-proline + a quinone = (S)-1-pyrroline-5-carboxylate + a quinol + H(+) [RHEA:23784]
Step 2 of 2: L-glutamate gamma-semialdehyde dehydrogenase (EC 1.2.1.88). Genes: SAMN05660976_02297 (A0A1H7P7K2)
  L-glutamate 5-semialdehyde + NAD(+) + H2O = L-glutamate + NADH + 2 H(+) [RHEA:30235]
